pyridoxal 5'-phosphate salvage II (plants)

Organism: Phyllostachys edulis
Source: MosobambooCyc enzyme list, placed on PMN pathways by enzyme name (computationally predicted pathway/genome database)

Reaction steps:
1. pyridoxine 5'-phosphate + H2O => pyridoxine + phosphate (EC 3.1.3.74; RXN-14181; location: periplasm (sensu Gram-negative Bacteria))
   no enzyme is linked to this step in the database
   follows step 2
2. ATP + pyridoxine => H+ + ADP + pyridoxine 5'-phosphate (EC 2.7.1.35; PNKIN-RXN)
   no enzyme is linked to this step in the database
   follows step 3, 4
3. dioxygen + pyridoxine 5'-phosphate => hydrogen peroxide + pyridoxal 5'-phosphate (EC 1.4.3.5; PNPOXI-RXN)
   enzyme: pyridoxine 5'-phosphate oxidase, encoded by PH02Gene13385, PH02Gene25612, PH02Gene00942, PH02Gene42143, PH02Gene02776
   follows step 4, 5
4. H+ + NADPH + pyridoxal <=> NADP+ + pyridoxine (EC 1.1.1.65; PYRIDOXINE-4-DEHYDROGENASE-RXN)
   enzyme: pyridoxine 4-dehydrogenase, encoded by PH02Gene34247, PH02Gene09611, PH02Gene09612, PH02Gene08256, PH02Gene10385, PH02Gene21381
   follows step 5
5. pyridoxal + ATP => pyridoxal 5'-phosphate + H+ + ADP (EC 2.7.1.35; PYRIDOXKIN-RXN)
   enzyme: pyridoxal kinase, encoded by PH02Gene01146, PH02Gene09247
   follows step 9, 3
6. pyridoxamine 5'-phosphate + H2O => pyridoxamine + phosphate (EC 3.1.3.74; RXN-14046)
   no enzyme is linked to this step in the database
   follows step 8, 7
7. ATP + pyridoxamine => H+ + ADP + pyridoxamine 5'-phosphate (EC 2.7.1.35; PYRAMKIN-RXN)
   no enzyme is linked to this step in the database
   follows step 8
8. dioxygen + H2O + pyridoxamine 5'-phosphate => ammonium + hydrogen peroxide + pyridoxal 5'-phosphate (EC 1.4.3.5; PMPOXI-RXN)
   enzyme: pyridoxamine 5'-phosphate oxidase, encoded by PH02Gene13385, PH02Gene25612, PH02Gene00942, PH02Gene42143, PH02Gene02776
   follows step 6
9. pyridoxal 5'-phosphate + H2O => pyridoxal + phosphate (EC 3.1.3.74; 3.1.3.74-RXN; location: periplasm (sensu Gram-negative Bacteria), cytosol)
   enzyme: pyridoxal phosphatase, encoded by PH02Gene00183, PH02Gene33715, PH02Gene47048, PH02Gene02442, PH02Gene03535, PH02Gene18243, PH02Gene41043, PH02Gene10064, PH02Gene36424
   follows step 5, 3

Genes (22): PH02Gene13385, PH02Gene25612, PH02Gene00942, PH02Gene42143, PH02Gene02776, PH02Gene34247, PH02Gene09611, PH02Gene09612, PH02Gene08256, PH02Gene10385, PH02Gene21381, PH02Gene01146, PH02Gene09247, PH02Gene00183, PH02Gene33715, PH02Gene47048, PH02Gene02442, PH02Gene03535, PH02Gene18243, PH02Gene41043, PH02Gene10064, PH02Gene36424

Identifier: PWY-7204
Synonyms: vitamin B6 salvage (plants)
Pathway class: Vitamin B6 Biosynthesis
Evidence in the reference record: computational

Summary (from the reference record of this pathway):
Vitamin B6 is a group term for pyridoxal (PL), pyridoxine (PN), pyridoxamine (PM) and their 5'-phosphorylated derivatives pyridoxal 5'-phosphate (PLP), pyridoxine 5'-phosphate (PNP) and pyridoxamine 5'-phosphate (PMP) which are also referred to as vitamers. Plants, fungi and bacteria possess the biosynthetic capability to produce vitamin B6 via a de novo PLP biosynthesis [PMID 17822383] however auxotrophic organisms such as mammalians require the external uptake of the non-phosphorylated vitamers which are then being converted to PLP in the intracellular vitamin B6 salvage pathway [PMID 15483325]. Pyridoxal 5'-phosphate is considered the active form of vitamin B6 and is involved as essential cofactor in amino acid biosynthetic pathways [PMID 7840669] [PMID 11402193] [PMID 11344332] and a diversity of other enzymatic reactions [PMID 17512961] [PMID 19145213]. In plants, PLP is known as cofactor of various key enzymes which play a role in ethylene biosynthesis [PMID 10557240], chlorophyll and tetrapyrrole synthesis [PMID 12767809], de novo sphingolipid biosynthesis [PMID 11171191] and carbohydrate metabolism [PMID 6778873]. Moreover, vitamers have been shown to have antioxidant properties impeding the formation of reactive oxygen species (ROS) and are considered to be involved in stress response pathways [PMID 10687384] [PMID 17227548] [PMID 19903353] [PMID 19145213]. The vitamin B6 salvage pathway for plants is very similar to the bacterial variant (see pyridoxal 5'-phosphate salvage I). Three enzymes from plants catalyzing main reactions in the salvage pathway have been characterized so far. The non-phophorylated vitamers PL, PN, and PM are phosphorylated to PLP, PNP, and PMP through pyridoxal kinase(s). So far the phosphorylation of pyridoxal to pyridoxal 5'-phosphate has been demonstrated in wheat and Arabidopsis. Although not tested as substrates in these experiments it is expected that the pyridoxal kinase works likewise with pyridoxine and pyridoxamine [PMID 12244454] [PMID 15499907]. The reverse reactions catalyzed by phosphatases have been suggested based on homologues of microbial and animal genes that exist in plant genomes but no enzymes have been reported yet. The formed phosphorylated vitamers, i.e. pyridoxine 5'-phosphate and pyridoxamine 5'-phosphate are converted to pyridoxal 5'-phosphate by the catalytic action of pyridoxine/pyrimidine 5'-phosphate oxidases [PMID 17224143] [PMID 7138019]. In addition, a pyridoxal reductase from Arabidopsis has been purified that catalyzes the NADPH-dependent reduction of pyridoxal to pyridoxine [PMID 21533842]. Hence, it appears that plants, with the vitamin B6 salvage pathway, maintain pools of the various vitamers and possess the ability to generate and recycle non-phosphorylated and phosphorylated forms which upon demand generate the active vitamin B6 pyridoxal 5'-phosphate.
